Lysine biosynthesis in Prevotella sp. 109 & CAG:255 (metagenomic species pangenome msp_0067)
Subsystem of Gut microbiome atlas model msp_0067, a genome-scale metabolic model of Prevotella sp. 109 & CAG:255 (metagenomic species pangenome msp_0067). It holds 15 reactions.
The model file names no subsystems; reactions are grouped by the subsystem or pathway that their identifiers have in BiGG, VMH, KEGG or MetaCyc, so a group may be only a fragment of its pathway.

1. L-2-Aminoadipate:2-oxoglutarate aminotransferase, EC 2.6.1.39
   2-Oxoglutarate + L-2-Aminoadipate <-> L-Glutamate + 2-Oxoadipate  (cytosol)

2. Acetyl-L,L-diaminopimelate aminotransferase, EC 2.6.1.-
   2-Oxoglutarate + N-acetyl-LL-2,6-diaminopimelate <-> L-Glutamate + L-2-Acetamido-6-oxopimelate  (cytosol)

3. N-Succinyl-L-2,6-diaminoheptanedioate:2-ocoglytarate, EC 2.6.1.17
   2-Oxoglutarate + N-Succinyl-L-2,6-diaminopimelate <-> L-Glutamate + N-Succinyl-L-2-amino-6-oxopimelate  (cytosol)

4. Acetyl-CoA:L-2,3,4,5-tetrahydrodipicolinate N2-acetyltransferase, EC 2.3.1.89
   H2O + Acetyl-CoA + tetrahydrodipicolinate <-> CoA + L-2-Acetamido-6-oxopimelate  (cytosol)

5. N6-Acetyl-LL-2,6-diaminoheptanedioate amidohydrolase, EC 3.5.1.47
   H2O + N-acetyl-LL-2,6-diaminopimelate -> Acetate + LL-2,6-Diaminopimelate  (cytosol)

6. N-Succinyl-LL-2,6-diaminoheptanedioate amidohydrolase, EC 3.5.1.18
   H2O + N-Succinyl-L-2,6-diaminopimelate <-> Succinate + LL-2,6-Diaminopimelate  (cytosol)

7. LL-2,6-Diaminoheptanedioate 2-epimerase, EC 5.1.1.7
   LL-2,6-Diaminopimelate <-> meso-2,6-Diaminopimelate  (cytosol)

8. meso-2,6-Diaminoheptanedioate carboxy-lyase, EC 4.1.1.20
   H+ + meso-2,6-Diaminopimelate -> CO2 + L-Lysine  (cytosol)

9. N6-(L-1,3-Dicarboxypropyl)-L-lysine:NAD+ oxidoreductase, EC 1.5.1.7
   NADH + 2-Oxoglutarate + L-Lysine + H+ -> H2O + NAD + Saccharopine  (cytosol)

10. meso-2,6-diaminoheptanedioate:NADP+ oxidoreductase (deaminating), EC 1.4.1.16
   H2O + NADP + meso-2,6-Diaminopimelate <-> NADPH + NH3 + H+ + L-2-Amino-6-oxopimelate  (cytosol)

11. UDP-N-acetylmuramoyl-L-alanyl-D-glutamate:meso-2,6-, EC 6.3.2.13
   ATP + meso-2,6-Diaminopimelate + UDP-N-acetylmuramoyl-L-alanyl-D-glutamate -> ADP + Phosphate + H+ + UDP-N-acetylmuramoyl-L-alanyl-D-gamma-glutamyl-meso-2-6-diaminopimelate  (cytosol)

12. UDP-N-acetylmuramoyl-L-alanyl-D-glutamyl-meso-2,6-, EC 6.3.2.10, 6.3.2.15
   ATP + Ala-Ala + UDP-N-acetylmuramoyl-L-alanyl-D-gamma-glutamyl-meso-2-6-diaminopimelate -> ADP + Phosphate + H+ + UDP-N-acetylmuramoyl-L-alanyl-D-glutamyl-6-carboxy-L-lysyl-D-alanyl- D-alanine  (cytosol)

13. LL-2,6-diaminoheptanedioate:2-oxoglutarate aminotransferase, EC 2.6.1.83
   2-Oxoglutarate + LL-2,6-Diaminopimelate -> H2O + L-Glutamate + H+ + tetrahydrodipicolinate  (cytosol)

14. 2,3,4,5-Tetrahydrodipicolinate:NAD+ oxidoreductase, EC 1.3.1.26
   NAD + tetrahydrodipicolinate <-> NADH + H+ + Dihydrodipicolinate  (cytosol)

15. 2,3,4,5-Tetrahydrodipicolinate:NADP+ oxidoreductase, EC 1.3.1.26
   NADP + tetrahydrodipicolinate <-> NADPH + H+ + Dihydrodipicolinate  (cytosol)